Protein lipoylation via endogenous pathway in Parapedobacter composti

Class: Protein modification. Proteins placed by automatic annotation (unreviewed entries).

Sub-pathway: protein N(6)-(lipoyl)lysine from octanoyl-[acyl-carrier-protein]
Step 1 of 2: lipoyl(octanoyl) transferase (EC 2.3.1.181). Genes: lipB (SAMN05421747_10115, A0A1I1DQZ9)
  octanoyl-[ACP] + L-lysyl-[protein] = N(6)-octanoyl-L-lysyl-[protein] + holo-[ACP] + H(+) [RHEA:17665]
Step 2 of 2: lipoyl synthase (EC 2.8.1.8). Genes: lipA (SAMN05421747_10171, A0A1I1E008)
  [[Fe-S] cluster scaffold protein carrying a second [4Fe-4S](2+) cluster] + N(6)-octanoyl-L-lysyl-[protein] + 2 oxidized [2Fe-2S]-[ferredoxin] + 2 S-adenosyl-L-methionine + 4 H(+) = [[Fe-S] cluster scaffold protein] + N(6)-[(R)-dihydrolipoyl]-L-lysyl-[protein] + 4 Fe(3+) + 2 hydrogen sulfide + 2 5'-deoxyadenosine + 2 L-methionine + 2 reduced [2Fe-2S]-[ferredoxin] [RHEA:16585]
